# Carbon fixation pathways in prokaryotes - Borrelia puertoricensis
KEGG pathway bpur00720
Organism: Borrelia puertoricensis (Prokaryotes > Bacteria > Spirochaetota > Borrelia)
Genes are placed on KEGG's reference pathway by orthology. The organism may not use every step.
Class: Metabolism > Energy metabolism

Phosphate acetyltransferase-acetate kinase pathway, acetyl-CoA => acetate (module M00579, complete in this genome)
1. Acetyl-CoA <=> Acetyl phosphate. Acetyl-CoA + Orthophosphate <=> CoA + Acetyl phosphate (R00230, EC 2.3.1.8). Catalysed by phosphate acetyltransferase: pta (bpuSUM_000591).
2. Acetyl phosphate <=> Acetate. ATP + Acetate <=> ADP + Acetyl phosphate (R00315, EC 2.7.2.1). Catalysed by acetate kinase: bpuSUM_000628.

Further reactions
  Acetoacetyl-CoA => Acetyl-CoA. 2 Acetyl-CoA <=> CoA + Acetoacetyl-CoA (R00238, EC 2.3.1.9). Catalysed by acetyl-CoA C-acetyltransferase: bpuSUM_000109.
  10-Formyltetrahydrofolate => 5,10-Methenyltetrahydrofolate. 5,10-Methenyltetrahydrofolate + H2O <=> 10-Formyltetrahydrofolate + H+ (R01655, EC 3.5.4.9). Catalysed by methylenetetrahydrofolate dehydrogenase (NADP+) / methenyltetrahydrofolate cyclohydrolase: bpuSUM_000028.
  5,10-Methenyltetrahydrofolate => 5,10-Methylenetetrahydrofolate. 5,10-Methylenetetrahydrofolate + NADP+ <=> 5,10-Methenyltetrahydrofolate + NADPH (R01220, EC 1.5.1.5). Catalysed by methylenetetrahydrofolate dehydrogenase (NADP+) / methenyltetrahydrofolate cyclohydrolase: bpuSUM_000028.

Modules complete in this genome
  Phosphate acetyltransferase-acetate kinase pathway, acetyl-CoA => acetate (M00579)
